MapMan bin: Protein modification > phosphorylation > TKL protein kinase superfamily > protein kinase (LRR-VII)
Species: Triticum dicoccoides
Database: MapMan bin assignment (PLAZA 5.0)
Identifier: 18.4.1.7
Parent bin: Protein modification > phosphorylation > TKL protein kinase superfamily

Genes assigned to this bin (11):
LOC119303931, TRIDC4AG018690, LOC119356000, TRIDC2BG060340, LOC119341093, LOC119291831, LOC119331045, TRIDC4BG030840, TRIDC5AG030040, LOC119272633, TRIDC5BG031680
